Protein modification > phosphorylation > CMGC protein kinase superfamily > CDK protein kinase families > protein kinase (CDKB)
Tarenaya hassleriana, MapMan bin assignment (PLAZA 5.0)

Identifier: 18.4.3.1.2
Parent bin: Protein modification > phosphorylation > CMGC protein kinase superfamily > CDK protein kinase families

Genes assigned to this bin (2):
- THA.LOC104806330
- THA.LOC104813283
